Protein modification > glycosylation > N-linked glycosylation > DPMS dolichol-phosphate-mannose synthase complex > catalytic component DPMS1
Solanum lycopersicum, MapMan bin assignment (PLAZA 5.0)

Identifier: 18.1.1.2.1
Parent bin: Protein modification > glycosylation > N-linked glycosylation > DPMS dolichol-phosphate-mannose synthase complex

Genes assigned to this bin (1):
- LOC101257856 (dolichol-phosphate mannosyltransferase subunit 1)
